Organism: Bhargavaea ginsengi. Proteins placed by automatic annotation (unreviewed entries).

Sub-pathway: NH(3) and pyruvate from L-alanine
Step 1 of 1: alanine dehydrogenase (EC 1.4.1.1). Genes: SAMN04488127_0972 (A0A1H6V1E3), SAMN04488127_1620 (A0A1H6XZI9)
  L-alanine + NAD(+) + H2O = pyruvate + NH4(+) + NADH + H(+) [RHEA:18405]

Pathway: L-alanine degradation via dehydrogenase pathway (amino-acid degradation) in Bhargavaea ginsengi.
